# immunodeficiency 70

Organism: Mus musculus
Source: Rat Genome Database disease ontology annotations
Evidence codes: ISO sequence orthology

A combined T cell and B cell immunodeficiency characterized by decreased CD4+ T cells, decreased CD19+ B cells, recurrent bacterial infections, and severe cutaneous warts on the hands, feet, and face that has material basis in heterozygous mutation in the IVNS1ABP gene on chromosome 1q25.3.

Genes annotated directly (1):
- Ivns1abp (influenza virus NS1A binding protein): ISO from OMIM; ISO from ClinVar PMID:25741868

Identifier: DOID:0112005
Synonyms: IMD70
Parent terms: is a autosomal dominant disease; is a combined T cell and B cell immunodeficiency
